(R)-pantothenate biosynthesis in Trichophyton soudanense CBS 452.61

Class: Cofactor biosynthesis. Proteins placed by automatic annotation (unreviewed entries).

Sub-pathway: (R)-pantoate from 3-methyl-2-oxobutanoate
Step 1 of 2: 3-methyl-2-oxobutanoate hydroxymethyltransferase (EC 2.1.2.11). Genes: H105_05283 (A0A022XPT5)
  (6R)-5,10-methylene-5,6,7,8-tetrahydrofolate + 3-methyl-2-oxobutanoate + H2O = 2-dehydropantoate + (6S)-5,6,7,8-tetrahydrofolate [RHEA:11824]

Sub-pathway: (R)-pantothenate from (R)-pantoate and beta-alanine
Step 1 of 1: pantoate--beta-alanine ligase (AMP-forming) (EC 6.3.2.1). Genes: H105_03747 (A0A022XW85)
  (R)-pantoate + beta-alanine + ATP = (R)-pantothenate + AMP + diphosphate + H(+) [RHEA:10912]
